# Bv6_142620_qrgc targets

Organism: Beta vulgaris
Source: PlantRegMap
Method: promoter scan with the factor's binding motif, no further support

Genes with the motif in their promoter (564):
Bv1_000500_ghtj, Bv1_000800_agef, Bv1_001620_enku, Bv1_003190_nqee, Bv1_003240_anam, Bv1_003510_xxdf, Bv1_003670_eocg, Bv1_004510_fpur, Bv1_004851z11, Bv1_006010_wkoi, Bv1_006060_daft, Bv1_006740_agqt, Bv1_007300_dzsw, Bv1_007750_zcgo, Bv1_008780_geac, Bv1_008910_chrz, Bv1_009140_xuem, Bv1_009420_mmqn, Bv1_009630_iiem, Bv1_010401z57, Bv1_010570_jfsm, Bv1_012210_jywg, Bv1_012721z123, Bv1_012990_hiap, Bv1_013151z154,
Bv1_013170_arcj, Bv1_013510_eycp, Bv1_013920_smwd, Bv1_014110_dqih, Bv1_014770_yfdk, Bv1_015440_gzer, Bv1_015490_wamm, Bv1_016060_ayyz, Bv1_016440_cupi, Bv1_016840_zyjn, Bv1_017290_dyfj, Bv1_017570_ozfr, Bv1_018180_maun, Bv1_018250_xqjm, Bv1_018580_hiuz, Bv1_018640_xwks, Bv1_018730_rzfg, Bv1_018840_koym, Bv1_018850_cxrt, Bv1_018920_ckrz, Bv1_019940_kouh, Bv1_020290_jpet, Bv1_020340_qiif, Bv1_020500_axoc, Bv1_021550_qdim,
Bv1_022120_tsyq, Bv1_022200_acrh, Bv1_022490_jori, Bv1_023130_pnae, Bv2_024090_pghd, Bv2_025000_twnz, Bv2_025750_azsu, Bv2_026220_wquy, Bv2_026540_exao, Bv2_026860_cint, Bv2_027140_oozk, Bv2_028240_okmj, Bv2_029760_imrn, Bv2_030070_rqyy, Bv2_030230_aisi, Bv2_030360_zfgd, Bv2_031750_rqdc, Bv2_032110_pynr, Bv2_032280_yzxp, Bv2_032360_uotk, Bv2_032940_gyfk, Bv2_033050_cscn, Bv2_034100_uxhi, Bv2_034881z378, Bv2_035690_efqh,
Bv2_036990_paqu, Bv2_037660_inmm, Bv2_037860_oedg, Bv2_037940_gdfe, Bv2_038190_mrfp, Bv2_038480_sdcs, Bv2_038720_yyrh, Bv2_039340_gnie, Bv2_039590_osmp, Bv2_039661z529, Bv2_040000_gqzi, Bv2_040310_pzcm, Bv2_040740_pcjj, Bv2_041780_njgz, Bv2_043180_nngm, Bv2_043420_qkgm, Bv2_043980_ckno, Bv2_044340_grwi, Bv2_045150_xeyk, Bv2_045160_qtfo, Bv2_045320_yuix, Bv2_045340_wztg, Bv2_045350_thnd, Bv2_045480_fsfp, Bv2_045510_uuuz,
Bv2_045520_nfry, Bv2_045841z605, Bv2_046401z630, Bv2_047470_qmgy, Bv2_047910_kwwi, Bv3_049030_urrg, Bv3_049050_ofda, Bv3_049200_uywg, Bv3_049340_cfxz, Bv3_050370_zgpy, Bv3_052840_eaiz, Bv3_053410_kaho, Bv3_053540_qxrs, Bv3_054020_fnhn, Bv3_055540_psjn, Bv3_056250_qmyy, Bv3_057251z725, Bv3_057620_sqyj, Bv3_057660_gdzi, Bv3_058540_tqak, Bv3_058680_jqta, Bv3_059410_iysh, Bv3_059420_fjac, Bv3_059900_ckox, Bv3_060330_ipeq,
Bv3_061441z788, Bv3_061950_gzue, Bv3_061980_rdca, Bv3_062320_aiuu, Bv3_062610_orgw, Bv3_065200_fiik, Bv3_065610_ujad, Bv3_065620_mpki, Bv3_065680_xwfm, Bv3_066050_aotf, Bv3_066170_wihi, Bv3_066620_jqso, Bv3_066800_cxeg, Bv3_066870_nimt, Bv3_067171z836, Bv3_067640_kzqk, Bv3_067690_nooo, Bv3_067840_wphk, Bv3_068940_eyhq, Bv3_069000_jhzu, Bv3_069330_mogj, Bv3_069870_kqew, Bv3_070090_ngts, Bv3_070421z924, Bv4_071450_xogk,
Bv4_071630_pjny, Bv4_071750_dyci, Bv4_071980_uyqo, Bv4_072120_puin, Bv4_072300_jiwa, Bv4_073330_aipp, Bv4_073380_pkgt, Bv4_073590_ypds, Bv4_073940_cyjp, Bv4_073980_anes, Bv4_074080_qjaa, Bv4_075550_iwdj, Bv4_075620_dncp, Bv4_076340_umaz, Bv4_076480_tnwx, Bv4_076930_erma, Bv4_077030_ttqc, Bv4_077650_tzcw, Bv4_080010_iyhk, Bv4_080490_zeag, Bv4_080730_ergo, Bv4_081430_qtcr, Bv4_081600_apqy, Bv4_081680_qmpi, Bv4_082060_fyhj,
Bv4_082070_dhhc, Bv4_082080_ygsq, Bv4_082180_zgyy, Bv4_083350_jsxg, Bv4_083430_wfoh, Bv4_083500_djwd, Bv4_083850_peoe, Bv4_084170_rnow, Bv4_085060_gxnw, Bv4_085250_hask, Bv4_085410_zfnk, Bv4_085720_dapf, Bv4_085940_zqid, Bv4_086020_kiqh, Bv4_086130_hchd, Bv4_086200_kxhp, Bv4_086250_dzsf, Bv4_086990_pgms, Bv4_087050_jdfr, Bv4_088251z1126, Bv4_089040_okwg, Bv4_089160_munn, Bv4_089200_nrpp, Bv4_090130_nund, Bv4_090140_jfxf,
Bv4_090560_tuct, Bv4_090950_fiih, Bv4_091170_uzgj, Bv4_092550_djhy, Bv4_093031z1171, Bv4_093420_jcsx, Bv4_093991z1193, Bv4_094100_widu, Bv4_094271z1211, Bv4_094900_wsip, Bv4_095130_difj, Bv4_095800_rgfa, Bv4_095830_aore, Bv4_095900_twpc, Bv4_096300_msih, Bv4_096740_puhw, Bv4_096780_know, Bv4_096790_spkj, Bv4_097460_jxtz, Bv5_097760_qnkp, Bv5_098090_gous, Bv5_098780_ynum, Bv5_098790_xazq, Bv5_099290_qisp, Bv5_099610_gysm,
Bv5_101000_ujpu, Bv5_101490_yhqt, Bv5_101660_duji, Bv5_102570_qgiz, Bv5_102680_dnds, Bv5_102740_astf, Bv5_104680_xoaj, Bv5_105370_ecpi, Bv5_106120_cjeh, Bv5_106610_otcj, Bv5_106890_fweu, Bv5_107130_iest, Bv5_107810_zkgo, Bv5_107830_gcpy, Bv5_108331z1414, Bv5_108430_ficp, Bv5_108611z1422, Bv5_109280_dere, Bv5_109420_gnzf, Bv5_109540_mqos, Bv5_109550_ycec, Bv5_109840_tuqj, Bv5_109980_wqna, Bv5_110400_curo, Bv5_110830_khma,
Bv5_111660_qasi, Bv5_112140_ssiw, Bv5_112440_mqrm, Bv5_113620_mtgp, Bv5_113750_cpri, Bv5_113970_ngau, Bv5_114530_ydgy, Bv5_115500_tegh, Bv5_116070_keco, Bv5_116090_akaz, Bv5_116130_fogg, Bv5_116200_kxnj, Bv5_118060_ttqx, Bv5_118540_rshm, Bv5_118700_zmuc, Bv5_119060_zhsa, Bv5_120580_hcqx, Bv5_120610_trqe, Bv5_120700_icio, Bv5_121500_wgkd, Bv5_121780_rdsg, Bv5_121850_runy, Bv5_122180_aeeg, Bv5_122610_pgej, Bv5_123310_taty,
Bv5_124170_uuki, Bv5_124401z1701, Bv5_124440_ofsn, Bv5_125040_oaoq, Bv5_125221z1726, Bv5_125251z1734, Bv5_125271z1739, Bv5_125320_knac, Bv5_125750_eywx, Bv5_126890_yxpg, Bv5_127110_ryuw, Bv6_127650_uios, Bv6_128170_ujjs, Bv6_128660_hwmt, Bv6_128910_mnwf, Bv6_129140_qucz, Bv6_129660_awud, Bv6_130310_qckd, Bv6_130630_prrx, Bv6_132340_xnpq, Bv6_133080_drem, Bv6_133650_twhw, Bv6_133980_xqzw, Bv6_135790_ozeh, Bv6_136210_omoa,
Bv6_136560_ywde, Bv6_137370_orup, Bv6_137580_wnrf, Bv6_137620_xasp, Bv6_138580_edxy, Bv6_139330_hoat, Bv6_139350_iwuj, Bv6_139730_iqwa, Bv6_139920_hrem, Bv6_140460_cnyy, Bv6_140790_fisk, Bv6_140910_eohc, Bv6_141330_rrzp, Bv6_141650_diah, Bv6_142060_skpy, Bv6_142400_kncf, Bv6_142820_wkem, Bv6_142980_tift, Bv6_143230_kszc, Bv6_143921z2033, Bv6_144041z2037, Bv6_144930_oqgf, Bv6_146280_ztsd, Bv6_146831z2139, Bv6_147540_qxmu,
Bv6_147791z2163, Bv6_147800_dzua, Bv6_148360_skyq, Bv6_148650_nahx, Bv6_148770_zssz, Bv6_149230_wrmg, Bv6_150261z2184, Bv6_150280_xkfx, Bv6_151440_jejj, Bv6_153470_xtrh, Bv6_154220_iiuk, Bv6_154560_czku, Bv6_155010_rxmg, Bv6_155080_xdnm, Bv6_155900_kjee, Bv6_156101z2240, Bv7_156860_hqwy, Bv7_157580_ydsn, Bv7_158360_cnni, Bv7_159880_nyaj, Bv7_161690_mznm, Bv7_161790_fhut, Bv7_162240_nfpp, Bv7_162510_qxny, Bv7_163340_wgfg,
Bv7_163541z2376, Bv7_164551z2425, Bv7_164630_ucrs, Bv7_164670_enyn, Bv7_165290_fcau, Bv7_165670_jeax, Bv7_166230_wuod, Bv7_166280_qtsf, Bv7_166291z2512, Bv7_166430_zjey, Bv7_166650_iyzw, Bv7_166741z2525, Bv7_167330_wpyy, Bv7_167370_hxew, Bv7_168500_tkaz, Bv7_169300_gtws, Bv7_169950_mjpg, Bv7_170890_hqja, Bv7_171010_ioiu, Bv7_171390_hwua, Bv7_171960_oyyq, Bv7_172180_srfz, Bv7_172490_rjrk, Bv7_172580_stza, Bv7_172590_rgyi,
Bv7_173410_cfin, Bv7_173430_ytoz, Bv7_174320_zims, Bv7_174480_rzff, Bv7_175010_ouqi, Bv7_175710_whii, Bv7_175821z2604, Bv7_175850_efks, Bv7_176010_ahwr, Bv7_176240_cpqe, Bv7_176520_xwin, Bv7_176960_ycar, Bv7_177610_kzmz, Bv7_177800_jyeq, Bv7_178430_jgum, Bv7_178440_cyeq, Bv7_178940_gaua, Bv7_180370_scdu, Bv7_180420_osex, Bv8_180860_edem, Bv8_180970_ioka, Bv8_181020_apin, Bv8_181750_iwss, Bv8_182120_wdjt, Bv8_182400_onzq,
Bv8_183650_ietu, Bv8_183730_khaj, Bv8_184710_usou, Bv8_185781z2734, Bv8_186150_ykej, Bv8_186290_ihzi, Bv8_186940_pyco, Bv8_187561z2781, Bv8_188510_cedu, Bv8_188830_jzeo, Bv8_189130_orsr, Bv8_189950_sxtt, Bv8_190290_tyoi, Bv8_190890_terf, Bv8_190891z2908, Bv8_191051z2911, Bv8_191350_xjef, Bv8_191690_womg, Bv8_192400_wuit, Bv8_192420_fwxw, Bv8_192650_pusu, Bv8_192680_khdk, Bv8_192900_ktya, Bv8_193030_ndzm, Bv8_193090_kary,
Bv8_193350_mfep, Bv8_193551z2928, Bv8_194620_puet, Bv8_194740_gcca, Bv8_195130_rykk, Bv8_195310_meuh, Bv8_195510_znis, Bv8_196100_yucp, Bv8_196380_nsaq, Bv8_196390_xony, Bv8_196940_rtcu, Bv8_198820_tmod, Bv8_199500_unnr, Bv8_200281z2955, Bv8_201130_imok, Bv9_202530_pifg, Bv9_202630_nkkx, Bv9_202970_aqtw, Bv9_203440_sggq, Bv9_203550_wujc, Bv9_203680_pmyq, Bv9_203860_ewyw, Bv9_204070_fkcm, Bv9_204370_cqcx, Bv9_205240_sder,
Bv9_205580_jfkn, Bv9_205750_skeu, Bv9_206680_sxtm, Bv9_206910_iofg, Bv9_207691z3126, Bv9_208040_cuij, Bv9_208051z3141, Bv9_208190_efdx, Bv9_208321z3155, Bv9_208950_wdgr, Bv9_209590_dhqk, Bv9_210060_mexq, Bv9_210660_pdtu, Bv9_211040_kcos, Bv9_211191z3250, Bv9_211200_qxta, Bv9_211480_fzxu, Bv9_211620_xusp, Bv9_211700_tfag, Bv9_211740_ysmc, Bv9_212180_ydaf, Bv9_212630_hgzr, Bv9_213121z3288, Bv9_213260_ajic, Bv9_213490_rzuk,
Bv9_213570_eryr, Bv9_214240_nnmu, Bv9_214390_gyof, Bv9_214880_nxhz, Bv9_215000_oxmq, Bv9_216050_kyeq, Bv9_217500_qgqz, Bv9_217960_wfgq, Bv9_217970_opsy, Bv9_218440_qnyp, Bv9_218680_qxte, Bv9_219660_axxa, Bv9_219920_aoqn, Bv9_219950_rmqx, Bv9_220330_apay, Bv9_220380_qgeu, Bv9_220720_ahxi, Bv9_220940_fqxg, Bv9_221320_nmiy, Bv9_222010_sewj, Bv9_222250_wzkw, Bv9_222430_awqa, Bv9_224010_fwoz, Bv9_225060_ggcd, Bv9_225281z3360,
Bv9_226080_dqme, Bv_000190_wwfm, Bv_000260_qxfh, Bv_001530_geny, Bv_002550_dsfn, Bv_002610_cqij, Bv_002690_qmyh, Bv_003000_omde, Bv_003100_ecdj, Bv_003470_taqq, Bv_004130_fkwc, Bv_004611z153, Bv_004650_xoch, Bv_005480_qfeo, Bv_005610_wgew, Bv_006080_hoye, Bv_006301z196, Bv_009251z279, Bv_010450_xmgj, Bv_010691z322, Bv_010741z335, Bv_012070_hoox, Bv_012440_sroe, Bv_012460_xmze, Bv_013600_xaet,
Bv_014450_scdm, Bv_016160_sfod, Bv_016360_nrhj, Bv_016411z592, Bv_016570_otsr, Bv_016621z632, Bv_016791z659, Bv_016950_fytk, Bv_017350_ndww, Bv_017410_syey, Bv_017491z783, Bv_017791z853, Bv_018190_ufjz, Bv_018591z974, Bv_018791z1003, Bv_018971z1047, Bv_019341z1132, Bv_019391z1157, Bv_019451z1172, Bv_020131z1310, Bv_020710_frmp, Bv_021711z1584, Bv_023141z1869, Bv_024841z2198, Bv_026131z2479,
Bv_027641z2826, Bv_028550_kowh, Bv_029451z3264, Bv_029970_ftyf, Bv_030381z3532, Bv_032671z4178, Bv_034290_cmfs, Bv_034960_hzfx, Bv_035210_kwws, Bv_039411z6870, Bv_039641z6967, Bv_042011z8323, Bv_042071z8375, Bv_042691z8882
